UDP-N-acetyl-alpha-D-glucosamine biosynthesis in Sodalis ligni

Class: Nucleotide-sugar biosynthesis. Proteins placed by automatic annotation (unreviewed entries).

Sub-pathway: UDP-N-acetyl-alpha-D-glucosamine from N-acetyl-alpha-D-glucosamine 1-phosphate
Step 1 of 1: UDP-N-acetylglucosamine diphosphorylase (EC 2.7.7.23); glucosamine-1-phosphate N-acetyltransferase (EC 2.3.1.157). Genes: glmU (EZJ58_3604, A0A4R1NDE6)
  N-acetyl-alpha-D-glucosamine 1-phosphate + UTP + H(+) = UDP-N-acetyl-alpha-D-glucosamine + diphosphate [RHEA:13509]
  alpha-D-glucosamine 1-phosphate + acetyl-CoA = N-acetyl-alpha-D-glucosamine 1-phosphate + CoA + H(+) [RHEA:13725]
